DTTP biosynthesis in Agromyces aureus

Class: Pyrimidine metabolism. Proteins placed by automatic annotation (unreviewed entries).

Member: thymidylate synthase (EC 2.1.1.45). Genes: thyA (ATC03_12730, A0A191WGY2)
  dUMP + (6R)-5,10-methylene-5,6,7,8-tetrahydrofolate = 7,8-dihydrofolate + dTMP [RHEA:12104]
